# Retinol metabolism - Paralichthys olivaceus (Japanese flounder)
KEGG pathway pov00830
Organism: Paralichthys olivaceus (Japanese flounder) (Eukaryotes > Animals > Fishes > other Teleostei)
Genes are placed on KEGG's reference pathway by orthology. The organism may not use every step.
Class: Metabolism > Metabolism of cofactors and vitamins

Reactions
  Retinal => Retinoate. Retinal + NAD+ + H2O <=> Retinoate + NADH + H+ (R02123, EC 1.2.1.36). Catalysed by retinal dehydrogenase: aldh1a3 (109624736), aldh1a1 (109633667), aldh1a2 (109636896).
  Retinoate => all-trans-Retinoyl-beta-glucuronide. Retinoate + UDP-glucuronate <=> all-trans-Retinoyl-beta-glucuronide + UDP (R02902, EC 2.4.1.17). Catalysed by glucuronosyltransferase: 109624913, 109631305, 109635641, 109637105, 109647733, 109647803.
  Retinoate => all-trans-18-Hydroxyretinoic acid. Retinoate + [Reduced NADPH---hemoprotein reductase] + Oxygen <=> all-trans-18-Hydroxyretinoic acid + [Oxidized NADPH---hemoprotein reductase] + H2O (R08390, EC 1.14.14.1, 1.14.14.-). Catalysed by cytochrome P450 family 3 subfamily A: 109633951; cytochrome P450 family 26 subfamily A: cyp26a1 (109626586); cytochrome P450 family 26 subfamily B: cyp26b1 (109634943); cytochrome P450 family 26 subfamily C: cyp26c1 (109645155).
  Retinoate => all-trans-5,6-Epoxyretinoic acid. Retinoate + NADPH + H+ + Oxygen <=> all-trans-5,6-Epoxyretinoic acid + NADP+ + H2O (R08391, EC 1.14.14.1). Catalysed by cytochrome P450 family 3 subfamily A: 109633951.
  Retinoate => all-trans-4-Hydroxyretinoic acid. Retinoate + [Reduced NADPH---hemoprotein reductase] + Oxygen <=> all-trans-4-Hydroxyretinoic acid + [Oxidized NADPH---hemoprotein reductase] + H2O (R08392, EC 1.14.14.1, 1.14.14.-). Catalysed by cytochrome P450 family 3 subfamily A: 109633951; cytochrome P450 family 26 subfamily A: cyp26a1; cytochrome P450 family 26 subfamily B: cyp26b1; cytochrome P450 family 26 subfamily C: cyp26c1.
  Retinal => Retinoate. Retinal + Oxygen + H2O <=> Retinoate + Hydrogen peroxide (R02125, EC 1.2.3.1). Catalysed by aldehyde oxidase: aox5 (109639006), aox6 (109639051).
  11-cis-Retinal <=> 11-cis-Retinol. 11-cis-Retinol + NAD+ <=> 11-cis-Retinal + NADH + H+ (R03048, EC 1.1.1.315, 1.1.1.-). Catalysed by 11-cis-retinol dehydrogenase / 3alpha-hydroxysteroid dehydrogenase: rdh5 (109635450).
  11-cis-Retinol => 11-cis-Retinyl palmitate. Palmitoyl-CoA + 11-cis-Retinol <=> CoA + 11-cis-Retinyl palmitate (R08381, EC 2.3.1.76). Catalysed by diacylglycerol O-acyltransferase 1: dgat1b (109633536), dgat1a (109638866).
  9-cis-Retinol <=> 9-cis-Retinal. 9-cis-Retinol + NAD+ <=> 9-cis-Retinal + NADH + H+ (R08382, EC 1.1.1.315). Catalysed by 11-cis-retinol dehydrogenase / 3alpha-hydroxysteroid dehydrogenase: rdh5.
  9-cis-Retinal => 9-cis-Retinoic acid. 9-cis-Retinal + Oxygen + H2O <=> 9-cis-Retinoic acid + Hydrogen peroxide (R08384, EC 1.2.3.1). Catalysed by aldehyde oxidase: aox5, aox6.
  9-cis-Retinal => 9-cis-Retinoic acid. 9-cis-Retinal + NAD+ + H2O <=> 9-cis-Retinoic acid + NADH + H+ (R08385, EC 1.2.1.36). Catalysed by retinal dehydrogenase: aldh1a3, aldh1a1, aldh1a2.
  9-cis-Retinol <=> 9-cis-Retinal. 9-cis-Retinol + NADP+ <=> 9-cis-Retinal + NADPH + H+ (R08383, EC 1.1.1.-). Catalysed by dehydrogenase/reductase SDR family member 4: dhrs4 (109634849).
  Retinol <=> Retinal. Retinol + NAD+ <=> Retinal + NADH + H+ (R02124, EC 1.1.1.1, 1.1.1.105). Catalysed by S-(hydroxymethyl)glutathione dehydrogenase / alcohol dehydrogenase: 109626024, 109626035, 109627864, 109628007; all-trans-retinol dehydrogenase (NAD+): sdr16c5a (109647912).
  Retinol => Retinyl ester. Acyl-CoA + Retinol <=> CoA + Retinyl ester (R02366, EC 2.3.1.76). Catalysed by diacylglycerol O-acyltransferase 1: dgat1b, dgat1a.
  Retinyl ester => Retinol. Retinyl palmitate + H2O <=> Retinol + Hexadecanoic acid (R02368, EC 3.1.1.-). Catalysed by patatin-like phospholipase domain-containing protein 4: pnpla4 (109640044).
  Retinol <=> Retinyl palmitate. Palmitoyl-CoA + Retinol <=> CoA + Retinyl palmitate (R02367, EC 2.3.1.76). Catalysed by diacylglycerol O-acyltransferase 1: dgat1b, dgat1a.
  Retinol => all-trans-13,14-Dihydroretinol. all-trans-13,14-Dihydroretinol + Acceptor <=> Retinol + Reduced acceptor (R07163, EC 1.3.99.23). Catalysed by all-trans-retinol 13,14-reductase: retsat.2 (109633999), 109640643.
  Retinol <=> Retinal. Retinol + NADP+ <=> Retinal + NADPH + H+ (R08379, EC 1.1.1.300, 1.1.1.-). Catalysed by short-chain dehydrogenase/reductase 3: dhrs3b (109635620); dehydrogenase/reductase SDR family member 4: dhrs4; retinol dehydrogenase 8: 109625448, rdh8a (109634347), 109639603; retinol dehydrogenase 13: rdh13 (109627080).
  Retinyl ester => 11-cis-Retinol. Retinyl ester + H2O <=> 11-cis-Retinol + Fatty acid (R08388, EC 3.1.1.64). Catalysed by retinoid isomerohydrolase / lutein isomerase: 109640235, rpe65a (109641398).
  Retinol => all-trans-3,4-Didehydroretinol. Retinol + 2 Reduced adrenal ferredoxin + 2 H+ + Oxygen <=> all-trans-3,4-Didehydroretinol + 2 Oxidized adrenal ferredoxin + 2 H2O (R11952, EC 1.14.19.53). Catalysed by all-trans-retinol 3,4-desaturase: cyp27c1 (109624782).
